One subsystem of EMBL GEMs Clostridium hungatei DSM 14427, a genome-scale metabolic model of Clostridium hungatei DSM 14427: 10 reactions and 13 genes.
The model file names no subsystems; reactions are grouped by the subsystem or pathway that their identifiers have in BiGG, VMH, KEGG or MetaCyc, so a group may be only a fragment of its pathway.

1. Alanyl aminopeptidase (cys-gly), EC 3.4.13.18
   Cys-Gly + H2O → L-Cysteine + Glycine  (cytosol)
   Genes: WP_080064551.1 or WP_080065070.1

2. Cysteine Desulfhydrase, EC 4.4.1.8
   L-Cysteine + H2O → Hydrogen sulfide + Ammonium + Pyruvate  (cytosol)
   Genes: WP_080066043.1

3. Cysteine synthase, EC 2.5.1.65
   O-Acetyl-L-serine + Hydrogen sulfide → Acetate + L-Cysteine + H+  (cytosol)
   Genes: WP_080064077.1 or WP_080064458.1 or WP_080064701.1 or WP_080066041.1 or WP_080066042.1

4. Cysteine desulfurase
   L-Cysteine → L-Alanine + Sulfur  (cytosol)
   Genes: WP_080065070.1

5. Sulfate adenyltransferase, EC 2.7.7.4
   ATP + GTP + H2O + Sulfate → Adenosine 5'-phosphosulfate + GDP + Phosphate + Diphosphate  (cytosol)
   Genes: WP_080063783.1

6. Adenylyl-sulfate kinase, EC 2.7.1.25
   Adenosine 5'-phosphosulfate + ATP → ADP + H+ + 3'-Phosphoadenylyl sulfate  (cytosol)
   Genes: WP_080063826.1

7. Phosphoadenylyl-sulfate reductase (thioredoxin), EC 1.8.4.8
   3'-Phosphoadenylyl sulfate + Reduced thioredoxin → 2 H+ + Adenosine 3',5'-bisphosphate + Sulfite + Oxidized thioredoxin  (cytosol)
   Genes: WP_080066506.1

8. 3',5'-bisphosphate nucleotidase, EC 3.1.3.7
   H2O + Adenosine 3',5'-bisphosphate → AMP + Phosphate  (cytosol)

9. Serine O-acetyltransferase, EC 2.3.1.30
   Acetyl-CoA + L-Serine ⇌ O-Acetyl-L-serine + Coenzyme A  (cytosol)
   Genes: WP_080062894.1

10. O-acetyl-L-serine sulfhydrylase, EC 2.5.1.47
   O-Acetyl-L-serine + Thiosulfate → Acetate + S-Sulfo-L-cysteine  (cytosol)
   Genes: WP_080064029.1

Subsystem: Cysteine Metabolism